A KEGG organism pathway
Organism: Streptococcus lutetiensis (Prokaryotes > Bacteria > Bacilli > Streptococcus)
Genes are placed on KEGG's reference pathway by orthology. The organism may not use every step.

Reactions:
* trans-3-Chloro-2-propene-1-ol => trans-3-Chloroallyl aldehyde. trans-3-Chloro-2-propene-1-ol + NAD+ <=> trans-3-Chloroallyl aldehyde + NADH + H+ (R05233, EC 1.1.1.1). Catalysed by acetaldehyde dehydrogenase / alcohol dehydrogenase: KE3_0170.
* cis-3-Chloro-2-propene-1-ol => cis-3-Chloroallyl aldehyde. cis-3-Chloro-2-propene-1-ol + NAD+ <=> cis-3-Chloroallyl aldehyde + NADH + H+ (R05234, EC 1.1.1.1). Catalysed by acetaldehyde dehydrogenase / alcohol dehydrogenase: KE3_0170.

This pathway is Chloroalkane and chloroalkene degradation - Streptococcus lutetiensis.
KEGG pathway slu00625
Class: Metabolism > Xenobiotics biodegradation and metabolism
